Pathway: Ethylbenzene degradation - Starkeya sp. ORNL1
KEGG pathway star00642
Organism: Starkeya sp. ORNL1 (Prokaryotes > Bacteria > Alphaproteobacteria > Starkeya)
Genes are placed on KEGG's reference pathway by orthology. The organism may not use every step.
Class: Metabolism > Xenobiotics biodegradation and metabolism

Reactions:
Ethylbenzene => Styrene. Ethylbenzene <=> Styrene + 2 H+ (R05424, EC 1.14.12.12). Catalysed by naphthalene 1,2-dioxygenase ferredoxin reductase component: G3545_17180.
Ethylbenzene => (S)-1-Phenylethanol. Ethylbenzene + Oxygen + NADH + H+ <=> (S)-1-Phenylethanol + NAD+ + H2O (R05425, EC 1.14.12.12). Catalysed by naphthalene 1,2-dioxygenase ferredoxin reductase component: G3545_17180.
Acetophenone => 2-Hydroxyacetophenone. 2 Acetophenone + Oxygen <=> 2 2-Hydroxyacetophenone (R05427, EC 1.14.12.12). Catalysed by naphthalene 1,2-dioxygenase ferredoxin reductase component: G3545_17180.
(S)-1-Phenylethanol => Acetophenone. (S)-1-Phenylethanol + Oxygen + NADH + H+ <=> Acetophenone + NAD+ + 2 H2O (R05426, EC 1.14.12.12). Catalysed by naphthalene 1,2-dioxygenase ferredoxin reductase component: G3545_17180.
